# Phenylalanine metabolism - Corynebacterium belfantii
KEGG pathway cbel00360
Organism: Corynebacterium belfantii (Prokaryotes > Bacteria > Actinomycetota > Corynebacterium)
Genes are placed on KEGG's reference pathway by orthology. The organism may not use every step.
Class: Metabolism > Amino acid metabolism

Reactions
  Phenylpyruvate <=> L-Phenylalanine. L-Phenylalanine + 2-Oxoglutarate <=> Phenylpyruvate + L-Glutamate (R00694, EC 2.6.1.9). Catalysed by histidinol-phosphate aminotransferase: ABMV07_00765, ABMV07_08790, cobC (ABMV07_09340).
  D-Phenylalanine => Phenylpyruvate. D-Phenylalanine + H2O + Quinone <=> Phenylpyruvate + Ammonia + Hydroquinone (R01374, EC 1.4.5.1). Catalysed by D-amino-acid dehydrogenase: ABMV07_05915.
